Phenylalanine metabolism - Streptomyces rapamycinicus
KEGG pathway src00360
Organism: Streptomyces rapamycinicus (Prokaryotes > Bacteria > Actinomycetota > Streptomyces)
Projected from a reference pathway through KEGG orthologs, so not all of it need apply to this organism.
Class: Metabolism > Amino acid metabolism

## Trans-cinnamate degradation, trans-cinnamate => acetyl-CoA (module M00545, complete in this genome)
1. trans-Cinnamate => cis-3-(3-Carboxyethenyl)-3,5-cyclohexadiene-1,2-diol. trans-Cinnamate + Oxygen + NADH + H+ <=> cis-3-(3-Carboxyethenyl)-3,5-cyclohexadiene-1,2-diol + NAD+ (R06783, EC 1.14.12.19). Catalysed by 3-phenylpropionate/trans-cinnamate dioxygenase ferredoxin reductase component: M271_33065, M271_35825, M271_43615; 3-phenylpropionate/trans-cinnamate dioxygenase ferredoxin component: M271_36720.
2. cis-3-(3-Carboxyethenyl)-3,5-cyclohexadiene-1,2-diol => trans-2,3-Dihydroxycinnamate. Reaction R06785. No gene is listed for this step.
3. From the substrate of step 1: trans-Cinnamate => trans-3-Hydroxycinnamate. Reaction R06781. No gene is listed for this step.
4. trans-3-Hydroxycinnamate => trans-2,3-Dihydroxycinnamate. trans-3-Hydroxycinnamate + Oxygen + NADH + H+ <=> trans-2,3-Dihydroxycinnamate + H2O + NAD+ (R06787, EC 1.14.13.127). Catalysed by 3-(3-hydroxy-phenyl)propionate hydroxylase: M271_00805, M271_05905, M271_39040.
5. trans-2,3-Dihydroxycinnamate => 2-Hydroxy-6-ketononatrienedioate. trans-2,3-Dihydroxycinnamate + Oxygen <=> 2-Hydroxy-6-ketononatrienedioate (R06788, EC 1.13.11.16). Catalysed by 2,3-dihydroxyphenylpropionate 1,2-dioxygenase: M271_04215.
6. 2-Hydroxy-6-ketononatrienedioate => 2-Hydroxy-2,4-pentadienoate. 2-Hydroxy-6-ketononatrienedioate + H2O <=> 2-Hydroxy-2,4-pentadienoate + Fumarate (R06789, EC 3.7.1.14). Catalysed by 2-hydroxy-6-oxonona-2,4-dienedioate hydrolase: M271_04220.
7. 2-Hydroxy-2,4-pentadienoate => 4-Hydroxy-2-oxopentanoate. 2-Hydroxy-2,4-pentadienoate + H2O <=> 4-Hydroxy-2-oxopentanoate (R02601, EC 4.2.1.80). Catalysed by 2-keto-4-pentenoate hydratase: M271_00320, M271_09220, M271_50385.
8. 4-Hydroxy-2-oxopentanoate => Acetaldehyde. Acetaldehyde + Pyruvate <=> 4-Hydroxy-2-oxopentanoate (R00750, EC 4.1.3.39). Catalysed by 4-hydroxy 2-oxovalerate aldolase: M271_00330, M271_09210, M271_50390.
9. Acetaldehyde <=> Acetyl-CoA. Acetaldehyde + CoA + NAD+ <=> Acetyl-CoA + NADH + H+ (R00228, EC 1.2.1.10). Catalysed by acetaldehyde dehydrogenase: M271_00325, M271_09215.

## Phenylacetate degradation, phenylaxetate => acetyl-CoA/succinyl-CoA (module M00878, partly present)
1. Phenylacetic acid => Phenylacetyl-CoA. ATP + Phenylacetic acid + CoA <=> AMP + Diphosphate + Phenylacetyl-CoA (R02539, EC 6.2.1.30). Catalysed by phenylacetate-CoA ligase: M271_07380.
2. Phenylacetyl-CoA => 2-(1,2-Epoxy-1,2-dihydrophenyl)acetyl-CoA. Phenylacetyl-CoA + Oxygen + NADPH + H+ <=> 2-(1,2-Epoxy-1,2-dihydrophenyl)acetyl-CoA + H2O + NADP+ (R09838, EC 1.14.13.149). Catalysed by ring-1,2-phenylacetyl-CoA epoxidase subunit PaaA: paaA (M271_24930); ring-1,2-phenylacetyl-CoA epoxidase subunit PaaB: paaB (M271_24935); ring-1,2-phenylacetyl-CoA epoxidase subunit PaaC: M271_24940.
3. 2-(1,2-Epoxy-1,2-dihydrophenyl)acetyl-CoA <=> 2-Oxepin-2(3H)-ylideneacetyl-CoA (R09837, EC 5.3.3.18). Catalysed by 2-(1,2-epoxy-1,2-dihydrophenyl)acetyl-CoA isomerase: M271_08550, M271_12335, M271_18200, M271_20915, M271_44205.
4. 2-Oxepin-2(3H)-ylideneacetyl-CoA => 3-Oxo-5,6-dehydrosuberyl-CoA semialdehyde. Reaction R09836. No gene is listed for this step.
5. 3-Oxo-5,6-dehydrosuberyl-CoA semialdehyde => 3-Oxo-5,6-dehydrosuberyl-CoA. Reaction R09820. No gene is listed for this step.
6. 3-Oxo-5,6-dehydrosuberyl-CoA => 5-Carboxy-2-pentenoyl-CoA. 3-Oxo-5,6-dehydrosuberyl-CoA + CoA <=> 5-Carboxy-2-pentenoyl-CoA + Acetyl-CoA (R09839, EC 2.3.1.223). Catalysed by 2-(1,2-epoxy-1,2-dihydrophenyl)acetyl-CoA isomerase: M271_08550, M271_12335, M271_18200, M271_20915, M271_44205.
7. 5-Carboxy-2-pentenoyl-CoA => (3S)-3-Hydroxyadipyl-CoA. 5-Carboxy-2-pentenoyl-CoA + H2O <=> (3S)-3-Hydroxyadipyl-CoA (R06942, EC 4.2.1.17). Catalysed by enoyl-CoA hydratase: M271_16510.
8. (3S)-3-Hydroxyadipyl-CoA => 3-Oxoadipyl-CoA. (3S)-3-Hydroxyadipyl-CoA + NAD+ <=> 3-Oxoadipyl-CoA + NADH + H+ (R06941, EC 1.1.1.157). Catalysed by 3-hydroxybutyryl-CoA dehydrogenase: M271_06520, M271_10850, M271_13070, M271_13235, M271_17020, M271_24905, M271_48340.
9. 3-Oxoadipyl-CoA => Succinyl-CoA. Reaction R00829. No gene is listed for this step.

## Further reactions
* 3-(2,3-Dihydroxyphenyl)propanoate => 2-Hydroxy-6-oxonona-2,4-diene-1,9-dioate. 3-(2,3-Dihydroxyphenyl)propanoate + Oxygen <=> 2-Hydroxy-6-oxonona-2,4-diene-1,9-dioate (R04376, EC 1.13.11.16). Catalysed by 2,3-dihydroxyphenylpropionate 1,2-dioxygenase: M271_04215.
* 2-Hydroxy-6-oxonona-2,4-diene-1,9-dioate => Succinate + 2-Hydroxy-2,4-pentadienoate. 2-Hydroxy-2,4-pentadienoate + Succinate <=> 2-Hydroxy-6-oxonona-2,4-diene-1,9-dioate + H2O (R02603, EC 3.7.1.14). Catalysed by 2-hydroxy-6-oxonona-2,4-dienedioate hydrolase: M271_04220.
* 3-(3-Hydroxyphenyl)propanoic acid => 3-(2,3-Dihydroxyphenyl)propanoate. 3-(3-Hydroxyphenyl)propanoic acid + Oxygen + NADH + H+ <=> 3-(2,3-Dihydroxyphenyl)propanoate + H2O + NAD+ (R06786, EC 1.14.13.127). Catalysed by 3-(3-hydroxy-phenyl)propionate hydroxylase: M271_00805, M271_05905, M271_39040.
* Phenylpropanoate => cis-3-(Carboxy-ethyl)-3,5-cyclo-hexadiene-1,2-diol. Phenylpropanoate + Oxygen + NADH + H+ <=> cis-3-(Carboxy-ethyl)-3,5-cyclo-hexadiene-1,2-diol + NAD+ (R06782, EC 1.14.12.19). Catalysed by 3-phenylpropionate/trans-cinnamate dioxygenase ferredoxin reductase component: M271_33065, M271_35825, M271_43615; 3-phenylpropionate/trans-cinnamate dioxygenase ferredoxin component: M271_36720.
* Phenylpyruvate <=> L-Phenylalanine. L-Phenylalanine + 2-Oxoglutarate <=> Phenylpyruvate + L-Glutamate (R00694, EC 2.6.1.1, 2.6.1.9). Catalysed by aspartate aminotransferase: M271_21730; histidinol-phosphate aminotransferase: M271_00335, M271_25440, M271_36120, M271_36970, M271_47035, M271_48185.
* D-Phenylalanine => Phenylpyruvate. D-Phenylalanine + H2O + Quinone <=> Phenylpyruvate + Ammonia + Hydroquinone (R01374, EC 1.4.5.1). Catalysed by D-amino-acid dehydrogenase: M271_06780, M271_26100.
* Phenylpyruvate => 2-Hydroxyphenylacetate. Phenylpyruvate + Oxygen <=> 2-Hydroxyphenylacetate + CO2 (R01372, EC 1.13.11.27). Catalysed by 4-hydroxyphenylpyruvate dioxygenase: M271_30210.
* Phenylacetaldehyde <=> Phenylacetic acid. Phenylacetaldehyde + NAD+ + H2O <=> Phenylacetic acid + NADH + H+ (R02536, EC 1.2.1.39). Catalysed by phenylacetaldehyde dehydrogenase: M271_20940.
* 2-Phenylacetamide => Phenylacetic acid. 2-Phenylacetamide + H2O <=> Phenylacetic acid + Ammonia (R02540, EC 3.5.1.4). Catalysed by amidase: M271_01975, M271_08945, M271_16590, M271_25825, M271_26090, M271_28690, M271_48495, M271_48565.
* L-Phenylalanine => 2-Phenylacetamide. L-Phenylalanine + Oxygen <=> 2-Phenylacetamide + CO2 (R00698, EC 1.11.1.21). Catalysed by catalase-peroxidase: M271_08830, M271_39365.
* L-Phenylalanine => Phenethylamine. L-Phenylalanine <=> Phenethylamine + CO2 (R00699, EC 4.1.1.28). Catalysed by aromatic-L-amino-acid/L-tryptophan decarboxylase: M271_49585.
* Phenethylamine <=> Phenylacetaldehyde. Phenethylamine + Oxygen + H2O <=> Phenylacetaldehyde + Ammonia + Hydrogen peroxide (R02613, EC 1.4.3.21, 1.4.3.4). Catalysed by monoamine oxidase: M271_42250, M271_50520; primary-amine oxidase: M271_14090, M271_46705.
* Phenylethyl alcohol <=> Phenylacetaldehyde. Phenylethyl alcohol + NAD+ <=> Phenylacetaldehyde + NADH + H+ (R02611, EC 1.1.1.90). Catalysed by aryl-alcohol dehydrogenase: M271_02160.

## Modules complete in this genome
* Trans-cinnamate degradation, trans-cinnamate => acetyl-CoA (M00545)
